Organism: Sphingobacterium paucimobilis HER1398. Proteins placed by automatic annotation (unreviewed entries).

Member: 3-deoxy-8-phosphooctulonate synthase (EC 2.5.1.55). Genes: M472_13550 (U2J4B1)
  D-arabinose 5-phosphate + phosphoenolpyruvate + H2O = 3-deoxy-alpha-D-manno-2-octulosonate-8-phosphate + phosphate [RHEA:14053]

Pathway: lipopolysaccharide biosynthesis (bacterial outer membrane biogenesis) in Sphingobacterium paucimobilis HER1398.
